FAD biosynthesis in Maledivibacter halophilus

Class: Cofactor biosynthesis. Proteins placed by automatic annotation (unreviewed entries).

Sub-pathway: FAD from FMN
Step 1 of 1: FAD synthase (EC 2.7.7.2); riboflavin kinase (EC 2.7.1.26). Genes: SAMN02194393_02809 (A0A1T5LFA1)
  FMN + ATP + H(+) = FAD + diphosphate [RHEA:17237]
  riboflavin + ATP = FMN + ADP + H(+) [RHEA:14357]
